23S rRNA modification in Ensifer adhaerens Casida A

Genome GCF_000697965.2 (Alphaproteobacteria); 7 of 12 orthologous groups present.

- RlmE, 23S rRNA U2552 (ribose-2'-O)-methylase RlmE/FtsJ (COG0293; EC 2.1.1.166): FA04_RS01925 (WP_034800892.1, 245 aa)
- RlmH, 23S rRNA pseudoU1915 N3-methylase RlmH (COG1576; EC 2.1.1.177): FA04_RS16850 (WP_034802670.1, 160 aa)
- RlmJ, 23S rRNA A2030 N6-methylase RlmJ (COG2961; EC 2.1.1.266): FA04_RS04530 (WP_034803845.1, 289 aa)
- RlmK, 23S rRNA G2069 N7-methylase RlmK or C1962 C5-methylase RlmI (COG1092; EC 2.1.1.264): FA04_RS00140 (WP_034797624.1, 384 aa)
- RlmN, 23S rRNA A2503 and tRNA A37 adenine C2-methylase RlmN (COG0820; EC 2.1.1.192): FA04_RS17220 (WP_034803143.1, 411 aa)
- RlhA, 23S rRNA C2501 and tRNA U34 5'-hydroxylation protein RlhA/YrrN/YrrO (COG0826): FA04_RS23705 (WP_034790618.1, 325 aa), FA04_RS23710 (WP_034790621.1, 308 aa)
- RluA, 23S rRNA- or tRNA-specific pseudouridine synthase RluA (COG0564; EC 5.4.99.28;EC 5.4.99.29): FA04_RS05670 (WP_034795631.1, 330 aa), FA04_RS14460 (WP_034806444.1, 342 aa)
Not found in this genome: RlmF (COG3129), RlmL (COG0116), RlmM (COG2933), MrnC (COG1939), YhaM (COG3481)
